Organism: Billgrantia gudaonensis. Proteins placed by automatic annotation (unreviewed entries).

Sub-pathway: (S)-malate from isocitrate
Step 2 of 2: malate synthase (EC 2.3.3.9). Genes: glcB (SAMN04487954_11075, A0A1G8YFA0)
  glyoxylate + acetyl-CoA + H2O = (S)-malate + CoA + H(+) [RHEA:18181]

Pathway: glyoxylate cycle (carbohydrate metabolism) in Billgrantia gudaonensis.
